UMP biosynthesis via de novo pathway in Eubacterium uniforme

Class: Pyrimidine metabolism. Proteins placed by automatic annotation (unreviewed entries).

Sub-pathway: (S)-dihydroorotate from bicarbonate
Step 1 of 3: carbamoyl-phosphate synthase (glutamine-hydrolyzing) (EC 6.3.5.5); glutaminase (EC 3.5.1.2). Genes: carA (SAMN02745111_00100, A0A1T4V4I1)
  hydrogencarbonate + L-glutamine + 2 ATP + H2O = carbamoyl phosphate + L-glutamate + 2 ADP + phosphate + 2 H(+) [RHEA:18633]
  L-glutamine + H2O = L-glutamate + NH4(+) [RHEA:15889]
Step 1 of 3: carbamoyl-phosphate synthase (glutamine-hydrolyzing) (EC 6.3.5.5); carbamoyl-phosphate synthase (ammonia) (EC 6.3.4.16). Genes: carB (SAMN02745111_00101, A0A1T4V4N8), SAMN02745111_00528 (A0A1T4V9S6)
  hydrogencarbonate + L-glutamine + 2 ATP + H2O = carbamoyl phosphate + L-glutamate + 2 ADP + phosphate + 2 H(+) [RHEA:18633]
  hydrogencarbonate + NH4(+) + 2 ATP = carbamoyl phosphate + 2 ADP + phosphate + 2 H(+) [RHEA:18029]
Step 2 of 3: aspartate carbamoyltransferase (EC 2.1.3.2). Genes: pyrB (SAMN02745111_01864, A0A1T4VWX2)
  carbamoyl phosphate + L-aspartate = N-carbamoyl-L-aspartate + phosphate + H(+) [RHEA:20013]
Step 3 of 3: dihydroorotase (EC 3.5.2.3). Genes: pyrC (SAMN02745111_01525, A0A1T4VST9)
  (S)-dihydroorotate + H2O = N-carbamoyl-L-aspartate + H(+) [RHEA:24296]

Sub-pathway: orotate from (S)-dihydroorotate (NAD(+) route)
Step 1 of 1: dihydroorotate dehydrogenase (NAD(+)) (EC 1.3.1.14). Genes: pyrD (SAMN02745111_01523, A0A1T4VT92)
  (S)-dihydroorotate + NAD(+) = orotate + NADH + H(+) [RHEA:13513]
  (S)-dihydroorotate + A = orotate + AH2 [RHEA:18073]

Sub-pathway: UMP from orotate
Step 1 of 2: orotate phosphoribosyltransferase (EC 2.4.2.10). Genes: pyrE (SAMN02745111_02326, A0A1T4W4V8)
  orotidine 5'-phosphate + diphosphate = orotate + 5-phospho-alpha-D-ribose 1-diphosphate [RHEA:10380]
Step 2 of 2: orotidine-5'-phosphate decarboxylase (EC 4.1.1.23). Genes: pyrF (SAMN02745111_02325, A0A1T4W4W1)
  orotidine 5'-phosphate + H(+) = UMP + CO2 [RHEA:11596]
